Organism: Bos taurus

Inferred computationally, by protein orthology, from the curated human pathway; names of forms and residue numbers follow that pathway's proteins.

Steps, following the curated links (steps without a link are placed after those that make their inputs):

(1) MAN2C1 hydrolyses GlcNAc (Man)9 to GlcNAc (Man)5
Equation: 4 H2O + GlcNAc (Man)9 → GlcNAc (Man)5 + 4 Man
Takes place in: cytosol
Catalysed by: MAN2C1:Zn2+, alpha-mannosidase activity (EC 3.2.1.24)
Where:
  GlcNAc (Man)9 = alpha-D-Man-(1->2)-alpha-D-Man-(1->2)-alpha-D-Man-(1->3)-[alpha-D-Man-(1->2)-alpha-D-Man-(1->3)-[alpha-D-Man-(1->2)-alpha-D-Man-(1->6)]-alpha-D-Man-(1->6)]-beta-D-Man-(1->4)-beta-D-GlcNAc
  GlcNAc (Man)5 = alpha-D-Man-(1->3)-[alpha-D-Man-(1->3)-[alpha-D-Man-(1->6)]-alpha-D-Man-(1->6)]-beta-D-Man-(1->4)-beta-D-GlcNAc
  Man = D-mannopyranose
  MAN2C1:Zn2+ = complex of MAN2C1, Zn2+
Evidence (PubMed): 16848760

(2) MAN2B1 hydrolyses GlcNAc (Man)5 to GlcNAc (Man)3
Equation: H2O + GlcNAc (Man)5 → GlcNAc (Man)3 + 2 Man
Takes place in: lysosomal lumen
Catalysed by: MAN2B1:Zn2+, alpha-mannosidase activity (EC 3.2.1.24)
Where:
  GlcNAc (Man)3 = alpha-D-Man-(1->3)-[alpha-D-Man-(1->6)]-beta-D-Man-(1->4)-beta-D-GlcNAc
  MAN2B1:Zn2+ = complex of MAN2B1, Zn2+
Evidence (PubMed): 25762455, 11350179, 25345101, 10513892, 8910458
Leads to: step 3

(3) MAN2B2 hydrolyses GlcNAc (Man)3 to GlcNAc:Man
Equation: H2O + GlcNAc (Man)3 → 2 Man + GlcNAc:Man
Takes place in: lysosomal lumen
Catalysed by: MAN2B2:Zn2+, mannan endo-1,6-alpha-mannosidase activity (EC 3.2.1.101)
Where:
  GlcNAc:Man = beta-D-Manp-(1->4)-beta-D-GlcpNAc
  MAN2B2:Zn2+ = complex of LOC528518, Zn2+
Evidence (PubMed): 19722277, 16115860
Leads to: step 4

(4) MANBA hydrolyses GlcNAc:Man
Equation: GlcNAc:Man → Man + GlcNAc
Takes place in: lysosomal lumen
Catalysed by: MANBA, beta-mannosidase activity (EC 3.2.1.25)
Where:
  GlcNAc = aldehydo-N-acetyl-D-glucosamine
Evidence (PubMed): 1576208, 17420068, 9384606

Members (4): LOC528518, MAN2B1, MAN2C1, MANBA

Pathway: Lysosomal oligosaccharide catabolism
Reactome R-BTA-8853383; GO: oligosaccharide catabolic process (GO:0009313)

Parent pathway: Carbohydrate metabolism

Evidence (PubMed): 26206502, 15647514, 2531691